One subsystem of EMBL GEMs Vulgatibacter incomptus DSM 27710, a genome-scale metabolic model of Vulgatibacter incomptus DSM 27710: 12 reactions and 16 genes.
The model file names no subsystems; reactions are grouped by the subsystem or pathway that their identifiers have in BiGG, VMH, KEGG or MetaCyc, so a group may be only a fragment of its pathway.

reaction | equation | compartment | EC | gene rule | PMID
Cytochrome oxidase bd (ubiquinol-8: 2 protons) (periplasm) | 2 H+ [cytosol] + 0.5 O2 [cytosol] + Ubiquinol-8 [cytosol] => H2O [cytosol] + Ubiquinone-8 [cytosol] + 2 H+ [periplasm] | several | - | WP_050725747.1 and WP_050725748.1 | -
Glucose dehydrogenase (ubiquinone-8 as acceptor) (periplasm) | Ubiquinone-8 [cytosol] + D-Glucose [periplasm] + H2O [periplasm] => Ubiquinol-8 [cytosol] + D-Gluconate [periplasm] + H+ [periplasm] | several | - | WP_050727587.1 | -
Hydrogenase (ubiquinone-8: 2 protons) | 2 H+ [cytosol] + H2 [cytosol] + Ubiquinone-8 [cytosol] => Ubiquinol-8 [cytosol] + 2 H+ [extracellular space] | several | - | WP_050724631.1 and WP_050724632.1 | -
Hydrogenase (ubiquinone-8: 2 protons) (periplasm) | 2 H+ [cytosol] + H2 [cytosol] + Ubiquinone-8 [cytosol] => Ubiquinol-8 [cytosol] + 2 H+ [periplasm] | several | - | WP_050724631.1 and WP_050724632.1 | -
Hydrogenase (menaquinone8: 2 protons) (periplasm) | 2 H+ [cytosol] + H2 [cytosol] + Menaquinone 8 [cytosol] => Menaquinol 8 [cytosol] + 2 H+ [periplasm] | several | - | WP_050724631.1 and WP_050724632.1 | -
Hydrogenase (Demethylmenaquinone-8: 2 protons) | 2-Demethylmenaquinone 8 [cytosol] + 2 H+ [cytosol] + H2 [cytosol] => 2-Demethylmenaquinol 8 [cytosol] + 2 H+ [extracellular space] | several | 1.18.99.1 | WP_050724631.1 and WP_050724632.1 | -
NADPH Quinone Reductase (Ubiquinone-8) | H+ + NADPH + Ubiquinone-8 => NADP+ + Ubiquinol-8 | cytosol | - | WP_050726716.1 or WP_050726980.1 | -
NAD transhydrogenase | NAD+ + NADPH => NADH + NADP+ | cytosol | 1.6.1.3 | (WP_050726128.1 and WP_050726130.1) or (WP_050726128.1 and WP_050726129.1 and WP_050726130.1) | -
QRr | H+ + NADPH + Ubiquinone => NADP+ + Ubiquinol | cytosol | - | WP_050727306.1 | -
NAD(P) transhydrogenase | NADH [cytosol] + NADP+ [cytosol] + 2 H+ [extracellular space] => 2 H+ [cytosol] + NAD+ [cytosol] + NADPH [cytosol] | several | 1.6.1.1 | WP_050726128.1 and WP_050726130.1 | -
NAD(P) transhydrogenase (periplasm) | NADH [cytosol] + NADP+ [cytosol] + 2 H+ [periplasm] => 2 H+ [cytosol] + NAD+ [cytosol] + NADPH [cytosol] | several | 1.6.1.1 | WP_050726128.1 and WP_050726130.1 | -
Thioredoxin reductase (NADPH) | H+ + NADPH + Oxidized thioredoxin => NADP+ + Reduced thioredoxin | cytosol | 1.8.1.9 | WP_050726360.1 or WP_082342517.1 or WP_082343215.1 or (WP_050725547.1 and WP_050726360.1) or (WP_050726360.1 and WP_082343131.1) | -

Genes: WP_050725747.1, WP_050725748.1, WP_050727587.1, WP_050724631.1, WP_050724632.1, WP_050726716.1, WP_050726980.1, WP_050726128.1, WP_050726130.1, WP_050726129.1, WP_050727306.1, WP_050726360.1, WP_082342517.1, WP_082343215.1, WP_050725547.1, WP_082343131.1

Subsystem: Oxidative Phosphorylation